Organism: Homo sapiens
Evidence: text mining, prediction, high-throughput screens or automatic expansion of pathway diagrams; not curated as such by hand

Text-mined or predicted regulation:
Transcription factors without a cited paper, each regulates transcription of [this gene product]: CXXC4, ELF5, KMT2B, MBD1, ZBTB11, ZHX2 [ReMap, DoRothEA confidence D]; ETS1, TFAP2C [PAZAR, DoRothEA confidence D]; SIX5 [ENCODE-proximal, ReMap, DoRothEA confidence D]

Target: ZNF569
Identifier: Q5MCW4
Protein name: Zinc finger protein 569